Organism: Solanum tuberosum
Source: MapMan bin assignment (Mercator4 v7, UniTato)

Genes assigned to this bin (1):
- Soltu.DM.04G014700

MapMan bin: Protein translocation > endoplasmic reticulum > EMC membrane protein insertion complex > component *(EMC10)
Identifier: 23.3.5.9
Parent bin: Protein translocation > endoplasmic reticulum > EMC membrane protein insertion complex
